Carbohydrate metabolism > nucleotide sugar biosynthesis > UDP-L-arabinose biosynthesis
Asparagus officinalis, MapMan bin assignment (PLAZA 5.0)

Identifier: 3.13.7
Parent bin: Carbohydrate metabolism > nucleotide sugar biosynthesis
Child terms with annotated genes: Carbohydrate metabolism > nucleotide sugar biosynthesis > UDP-L-arabinose biosynthesis > UDP-D-xylose 4-epimerase (3); Carbohydrate metabolism > nucleotide sugar biosynthesis > UDP-L-arabinose biosynthesis > salvage biosynthesis (1); Carbohydrate metabolism > nucleotide sugar biosynthesis > UDP-L-arabinose biosynthesis > UDP-L-arabinose mutase (4)

Carbohydrate metabolism > nucleotide sugar biosynthesis > UDP-L-arabinose biosynthesis > UDP-D-xylose 4-epimerase (3):
evm.TU.AsparagusV1_03.616.V1.1, evm.TU.AsparagusV1_06.41.V1.1, evm.TU.AsparagusV1_08.2949.V1.1

Carbohydrate metabolism > nucleotide sugar biosynthesis > UDP-L-arabinose biosynthesis > salvage biosynthesis (1):
evm.TU.AsparagusV1_05.766.V1.1

Carbohydrate metabolism > nucleotide sugar biosynthesis > UDP-L-arabinose biosynthesis > UDP-L-arabinose mutase (4):
evm.TU.AsparagusV1_04.2069.V1.1, evm.TU.AsparagusV1_05.3534.V1.1, evm.TU.AsparagusV1_07.2513.V1.1, evm.TU.AsparagusV1_08.2099.V1.1
